Protoporphyrin-IX biosynthesis in Mycobacterium engbaekii

Class: Porphyrin-containing compound metabolism. Proteins placed by automatic annotation (unreviewed entries).

Sub-pathway: 5-aminolevulinate from L-glutamyl-tRNA(Glu)
Step 1 of 2: glutamyl-tRNA reductase (EC 1.2.1.70). Genes: hemA (AWC02_05170, A0A1X1U0Q7)
  (S)-4-amino-5-oxopentanoate + tRNA(Glu) + NADP(+) = L-glutamyl-tRNA(Glu) + NADPH + H(+) [RHEA:12344]
Step 2 of 2: glutamate-1-semialdehyde 2,1-aminomutase (EC 5.4.3.8). Genes: hemL (AWC02_07510, A0A1X1TX15)
  (S)-4-amino-5-oxopentanoate = 5-aminolevulinate [RHEA:14265]

Sub-pathway: coproporphyrinogen-III from 5-aminolevulinate
Step 1 of 4: porphobilinogen synthase (EC 4.2.1.24). Genes: AWC02_05185 (A0A1X1U085)
  2 5-aminolevulinate = porphobilinogen + 2 H2O + H(+) [RHEA:24064]
Step 4 of 4: uroporphyrinogen decarboxylase (EC 4.1.1.37). Genes: hemE (AWC02_03960, A0A1X1U1Q9)
  uroporphyrinogen III + 4 H(+) = coproporphyrinogen III + 4 CO2 [RHEA:19865]
